# Histidine metabolism - Vibrio campbellii ATCC BAA-1116
KEGG pathway vha00340
Organism: Vibrio campbellii ATCC BAA-1116 (Prokaryotes > Bacteria > other Gammaproteobacteria > Vibrio)
Genes are placed on KEGG's reference pathway by orthology. The organism may not use every step.
Class: Metabolism > Amino acid metabolism

Histidine biosynthesis, PRPP => histidine (module M00026, complete in this genome)
1) 5-Phospho-alpha-D-ribose 1-diphosphate <=> 1-(5-Phospho-D-ribosyl)-ATP. 1-(5-Phospho-D-ribosyl)-ATP + Diphosphate <=> ATP + 5-Phospho-alpha-D-ribose 1-diphosphate (R01071, EC 2.4.2.17). Catalysed by ATP phosphoribosyltransferase: VIBHAR_01830.
2) 1-(5-Phospho-D-ribosyl)-ATP => Phosphoribosyl-AMP. 1-(5-Phospho-D-ribosyl)-ATP + H2O <=> Phosphoribosyl-AMP + Diphosphate (R04035, EC 3.6.1.31). Catalysed by phosphoribosyl-AMP cyclohydrolase / phosphoribosyl-ATP pyrophosphohydrolase: VIBHAR_01837.
3) Phosphoribosyl-AMP => 5-(5-Phospho-D-ribosylaminoformimino)-1-(5-phosphoribosyl)-imidazole-4-carboxamide. Phosphoribosyl-AMP + H2O <=> 5-(5-Phospho-D-ribosylaminoformimino)-1-(5-phosphoribosyl)-imidazole-4-carboxamide (R04037, EC 3.5.4.19). Catalysed by phosphoribosyl-AMP cyclohydrolase / phosphoribosyl-ATP pyrophosphohydrolase: VIBHAR_01837.
4) 5-(5-Phospho-D-ribosylaminoformimino)-1-(5-phosphoribosyl)-imidazole-4-carboxamide <=> N-(5'-Phospho-D-1'-ribulosylformimino)-5-amino-1-(5''-phospho-D-ribosyl)-4-imidazolecarboxamide (R04640, EC 5.3.1.16). Catalysed by phosphoribosylformimino-5-aminoimidazole carboxamide ribotide isomerase: VIBHAR_01835.
5) N-(5'-Phospho-D-1'-ribulosylformimino)-5-amino-1-(5''-phospho-D-ribosyl)-4-imidazolecarboxamide => D-erythro-1-(Imidazol-4-yl)glycerol 3-phosphate. N-(5'-Phospho-D-1'-ribulosylformimino)-5-amino-1-(5''-phospho-D-ribosyl)-4-imidazolecarboxamide + L-Glutamine <=> D-erythro-1-(Imidazol-4-yl)glycerol 3-phosphate + 1-(5'-Phosphoribosyl)-5-amino-4-imidazolecarboxamide + L-Glutamate (R04558, EC 4.3.2.10). Catalysed by imidazole glycerol-phosphate synthase subunit HisF: VIBHAR_01836; imidazole glycerol-phosphate synthase subunit HisH: VIBHAR_01834.
6) D-erythro-1-(Imidazol-4-yl)glycerol 3-phosphate => 3-(Imidazol-4-yl)-2-oxopropyl phosphate. D-erythro-1-(Imidazol-4-yl)glycerol 3-phosphate <=> 3-(Imidazol-4-yl)-2-oxopropyl phosphate + H2O (R03457, EC 4.2.1.19). Catalysed by imidazoleglycerol-phosphate dehydratase / histidinol-phosphatase: VIBHAR_01833.
7) 3-(Imidazol-4-yl)-2-oxopropyl phosphate <=> L-Histidinol phosphate. L-Histidinol phosphate + 2-Oxoglutarate <=> 3-(Imidazol-4-yl)-2-oxopropyl phosphate + L-Glutamate (R03243, EC 2.6.1.9). Catalysed by histidinol-phosphate aminotransferase: VIBHAR_01832.
8) L-Histidinol phosphate => L-Histidinol. L-Histidinol phosphate + H2O <=> L-Histidinol + Orthophosphate (R03013, EC 3.1.3.15). Catalysed by imidazoleglycerol-phosphate dehydratase / histidinol-phosphatase: VIBHAR_01833.
9) L-Histidinol => L-Histidinal. L-Histidinol + NAD+ <=> L-Histidinal + NADH + H+ (R03012, EC 1.1.1.23). Catalysed by histidinol dehydrogenase: VIBHAR_01831.
10) L-Histidinal => L-Histidine. L-Histidinal + H2O + NAD+ <=> L-Histidine + NADH + H+ (R01163, EC 1.1.1.23). Catalysed by histidinol dehydrogenase: VIBHAR_01831.

Histidine degradation, histidine => N-formiminoglutamate => glutamate (module M00045, complete in this genome)
1) L-Histidine => Urocanate. L-Histidine <=> Urocanate + Ammonia (R01168, EC 4.3.1.3). Catalysed by histidine ammonia-lyase: VIBHAR_02072.
2) Urocanate => 4-Imidazolone-5-propanoate. 4-Imidazolone-5-propanoate <=> Urocanate + H2O (R02914, EC 4.2.1.49). Catalysed by urocanate hydratase: VIBHAR_02073.
3) 4-Imidazolone-5-propanoate => N-Formimino-L-glutamate. 4-Imidazolone-5-propanoate + H2O <=> N-Formimino-L-glutamate (R02288, EC 3.5.2.7). Catalysed by imidazolonepropionase: VIBHAR_02075.
4) N-Formimino-L-glutamate => N-Formyl-L-glutamate. Reaction R02286. No gene is listed for this step.
5) N-Formyl-L-glutamate => L-Glutamate. Reaction R00525. No gene is listed for this step.
- Alternative to steps 4-5: N-Formimino-L-glutamate => L-Glutamate. N-Formimino-L-glutamate + H2O <=> L-Glutamate + Formamide (R02285, EC 3.5.3.8). Catalysed by formiminoglutamase: VIBHAR_02074.

Further reactions
- L-Glutamate + L-Cysteine => gamma-L-Glutamyl-L-cysteine. ATP + L-Glutamate + L-Cysteine <=> ADP + Orthophosphate + gamma-L-Glutamyl-L-cysteine (R00894, EC 6.3.2.2). Catalysed by glutamate---cysteine ligase: VIBHAR_03486.
- N-Formyl-L-aspartate => L-Aspartate. N-Formyl-L-aspartate + H2O <=> Formate + L-Aspartate (R00526, EC 3.5.1.15). Catalysed by aspartoacylase: VIBHAR_06634.
- L-Histidine => Histamine. L-Histidine <=> Histamine + CO2 (R01167, EC 4.1.1.22). Catalysed by histidine decarboxylase: VIBHAR_02100.

Compounds on the reference map, across all species
L-Glutamate; 2-Oxoglutarate; L-Aspartate; 5-Phospho-alpha-D-ribose 1-diphosphate; L-Histidine; Carnosine; Histamine; N-Formimino-L-glutamate; Urocanate; L-Histidinol; N-Formyl-L-aspartate; N-Formyl-L-glutamate; L-Histidinol phosphate; N(pi)-Methyl-L-histidine; beta-Alanyl-N(pi)-methyl-L-histidine; 3-(Imidazol-4-yl)-2-oxopropyl phosphate; L-Histidinal; 1-(5-Phospho-D-ribosyl)-ATP; Phosphoribosyl-AMP; Imidazole-4-acetate; Imidazol-5-yl-pyruvate; N-Formimino-L-aspartate; 4-Imidazolone-5-propanoate; 1-(5-Phosphoribosyl)imidazole-4-acetate; D-erythro-1-(Imidazol-4-yl)glycerol 3-phosphate; 1-(5'-Phosphoribosyl)-5-amino-4-imidazolecarboxamide; 5-(5-Phospho-D-ribosylaminoformimino)-1-(5-phosphoribosyl)-imidazole-4-carboxamide; N-(5'-Phospho-D-1'-ribulosylformimino)-5-amino-1-(5''-phospho-D-ribosyl)-4-imidazolecarboxamide; N-Methylhistamine; Imidazole-4-acetaldehyde; (1-Ribosylimidazole)-4-acetate; 4-Imidazolone-5-acetate; 4-(beta-Acetylaminoethyl)imidazole; Hydantoin-5-propionate; Imidazole lactate; Ergothioneine; Thiourocanic acid; 4-Oxoglutaramate; Hercynine; Methylimidazole acetaldehyde; Methylimidazoleacetic acid; N-Carbamyl-L-glutamate; Isoglutamine; Formylisoglutamine; Dihydrourocanate; S-(Hercyn-2-yl)-L-cysteine S-oxide; gamma-L-Glutamyl-S-(hercyn-2-yl)-L-cysteine S-oxide

Modules complete in this genome
- Histidine biosynthesis, PRPP => histidine (M00026)
- Histidine degradation, histidine => N-formiminoglutamate => glutamate (M00045)

Related pathways
- Pentose phosphate pathway; Purine metabolism; Alanine, aspartate and glutamate metabolism
